MapMan bin: Multi-process regulation > calcium-dependent signalling > SnRK2-interacting calcium sensor activities
Species: Beta vulgaris subsp. vulgaris
Database: MapMan bin assignment (MapMan store resource 534)
Identifier: 27.8.3
Parent bin: Multi-process regulation > calcium-dependent signalling
Child terms with annotated genes: Multi-process regulation > calcium-dependent signalling > SnRK2-interacting calcium sensor activities > SCS-clade calcium sensor (1); Multi-process regulation > calcium-dependent signalling > SnRK2-interacting calcium sensor activities > SCSsister-clade calcium sensor (1); Multi-process regulation > calcium-dependent signalling > SnRK2-interacting calcium sensor activities > SRC1-clade calcium sensor (4); Multi-process regulation > calcium-dependent signalling > SnRK2-interacting calcium sensor activities > SRC2-clade calcium sensor (5)

Multi-process regulation > calcium-dependent signalling > SnRK2-interacting calcium sensor activities > SCS-clade calcium sensor (1):
bv9_214810_jjji

Multi-process regulation > calcium-dependent signalling > SnRK2-interacting calcium sensor activities > SCSsister-clade calcium sensor (1):
bv4_081800_yesa

Multi-process regulation > calcium-dependent signalling > SnRK2-interacting calcium sensor activities > SRC1-clade calcium sensor (4):
- bv7_169350_wpqt
- bv9_204590_qsfd
- bv9_204600_uoqs
- bv9_204610_pyoh

Multi-process regulation > calcium-dependent signalling > SnRK2-interacting calcium sensor activities > SRC2-clade calcium sensor (5):
- bv4_081880_pwae
- bv9_204600_uoqs
- bv7_169350_wpqt
- bv9_204590_qsfd
- bv9_204610_pyoh
